Organism: Cronobacter turicensis z3032. Proteins placed by automatic annotation (unreviewed entries).

Sub-pathway: L-glutamate and succinate from L-arginine
Step 1 of 5: arginine N-succinyltransferase (EC 2.3.1.109). Genes: astA (Ctu_18170, C9Y2L6)
  succinyl-CoA + L-arginine = N(2)-succinyl-L-arginine + CoA + H(+) [RHEA:15185]
Step 2 of 5: N-succinylarginine dihydrolase (EC 3.5.3.23). Genes: astB (Ctu_18190, C9Y2L8)
  N(2)-succinyl-L-arginine + 2 H2O + 2 H(+) = N(2)-succinyl-L-ornithine + 2 NH4(+) + CO2 [RHEA:19533]
Step 4 of 5: succinylglutamate-semialdehyde dehydrogenase (EC 1.2.1.71). Genes: astD (Ctu_18180, C9Y2L7)
  N-succinyl-L-glutamate 5-semialdehyde + NAD(+) + H2O = N-succinyl-L-glutamate + NADH + 2 H(+) [RHEA:10812]
Step 5 of 5: succinylglutamate desuccinylase (EC 3.5.1.96). Genes: astE (Ctu_18200, C9Y2L9)
  N-succinyl-L-glutamate + H2O = L-glutamate + succinate [RHEA:15169]

Pathway: L-arginine degradation via AST pathway (amino-acid degradation) in Cronobacter turicensis z3032.
